Fatty acid elongation - Fusarium falciforme
KEGG pathway ffc00062
Organism: Fusarium falciforme (Eukaryotes > Fungi > Ascomycetes > Sordariomycetes)
The steps and any description are KEGG's general ones. This genome's genes are matched to them by orthology.
Class: Metabolism > Lipid metabolism

## Reactions
  (3S)-3-Hydroxyacyl-CoA <=> trans-2,3-Dehydroacyl-CoA. (3S)-3-Hydroxyacyl-CoA <=> trans-2,3-Dehydroacyl-CoA + H2O (R02685, EC 4.2.1.17). Catalysed by enoyl-CoA hydratase: NCS54_00583900, NCS54_00962800, NCS54_01433200.
  trans-2,3-Dehydroacyl-CoA => Acyl-CoA. Acyl-CoA + NADP+ <=> trans-2,3-Dehydroacyl-CoA + NADPH + H+ (R07162, EC 1.3.1.38). Catalysed by mitochondrial enoyl-[acyl-carrier protein] reductase / trans-2-enoyl-CoA reductase: NCS54_00399800.
  (S)-Hydroxyhexanoyl-CoA <=> trans-Hex-2-enoyl-CoA. (S)-Hydroxyhexanoyl-CoA <=> trans-Hex-2-enoyl-CoA + H2O (R04749, EC 4.2.1.17). Catalysed by enoyl-CoA hydratase: NCS54_00583900, NCS54_00962800, NCS54_01433200.
  trans-Hex-2-enoyl-CoA => Hexanoyl-CoA. trans-Hex-2-enoyl-CoA + NADPH + H+ <=> Hexanoyl-CoA + NADP+ (R06985, EC 1.3.1.38). Catalysed by mitochondrial enoyl-[acyl-carrier protein] reductase / trans-2-enoyl-CoA reductase: NCS54_00399800.
  (S)-3-Hydroxyoctanoyl-CoA <=> trans-Oct-2-enoyl-CoA. (S)-3-Hydroxyoctanoyl-CoA <=> trans-Oct-2-enoyl-CoA + H2O (R04746, EC 4.2.1.17). Catalysed by enoyl-CoA hydratase: NCS54_00583900, NCS54_00962800, NCS54_01433200.
  trans-Oct-2-enoyl-CoA => Octanoyl-CoA. Octanoyl-CoA + NADP+ <=> trans-Oct-2-enoyl-CoA + NADPH + H+ (R03776, EC 1.3.1.38). Catalysed by mitochondrial enoyl-[acyl-carrier protein] reductase / trans-2-enoyl-CoA reductase: NCS54_00399800.
  (S)-Hydroxydecanoyl-CoA <=> trans-Dec-2-enoyl-CoA. (S)-Hydroxydecanoyl-CoA <=> trans-Dec-2-enoyl-CoA + H2O (R04744, EC 4.2.1.17). Catalysed by enoyl-CoA hydratase: NCS54_00583900, NCS54_00962800, NCS54_01433200.
  trans-Dec-2-enoyl-CoA => Decanoyl-CoA. Decanoyl-CoA + NADP+ <=> trans-Dec-2-enoyl-CoA + NADPH + H+ (R04753, EC 1.3.1.38). Catalysed by mitochondrial enoyl-[acyl-carrier protein] reductase / trans-2-enoyl-CoA reductase: NCS54_00399800.
  (S)-3-Hydroxydodecanoyl-CoA <=> 2-trans-Dodecenoyl-CoA. (S)-3-Hydroxydodecanoyl-CoA <=> 2-trans-Dodecenoyl-CoA + H2O (R04170, EC 4.2.1.17). Catalysed by enoyl-CoA hydratase: NCS54_00583900, NCS54_00962800, NCS54_01433200.
  2-trans-Dodecenoyl-CoA => Lauroyl-CoA. Lauroyl-CoA + NADP+ <=> 2-trans-Dodecenoyl-CoA + NADPH + H+ (R03856, EC 1.3.1.38). Catalysed by mitochondrial enoyl-[acyl-carrier protein] reductase / trans-2-enoyl-CoA reductase: NCS54_00399800.
  (S)-3-Hydroxytetradecanoyl-CoA <=> trans-Tetradec-2-enoyl-CoA. (S)-3-Hydroxytetradecanoyl-CoA <=> trans-Tetradec-2-enoyl-CoA + H2O (R04740, EC 4.2.1.17). Catalysed by enoyl-CoA hydratase: NCS54_00583900, NCS54_00962800, NCS54_01433200.
  trans-Tetradec-2-enoyl-CoA => Tetradecanoyl-CoA. Tetradecanoyl-CoA + NADP+ <=> trans-Tetradec-2-enoyl-CoA + NADPH + H+ (R03989, EC 1.3.1.38). Catalysed by mitochondrial enoyl-[acyl-carrier protein] reductase / trans-2-enoyl-CoA reductase: NCS54_00399800.
  (S)-3-Hydroxyhexadecanoyl-CoA <=> trans-Hexadec-2-enoyl-CoA. (S)-3-Hydroxyhexadecanoyl-CoA <=> trans-Hexadec-2-enoyl-CoA + H2O (R04738, EC 4.2.1.17). Catalysed by enoyl-CoA hydratase: NCS54_00583900, NCS54_00962800, NCS54_01433200.
  trans-Hexadec-2-enoyl-CoA => Palmitoyl-CoA. Palmitoyl-CoA + NADP+ <=> trans-Hexadec-2-enoyl-CoA + NADPH + H+ (R01278, EC 1.3.1.38). Catalysed by mitochondrial enoyl-[acyl-carrier protein] reductase / trans-2-enoyl-CoA reductase: NCS54_00399800.
  Palmitoyl-CoA => Hexadecanoic acid. Palmitoyl-CoA + H2O <=> CoA + Hexadecanoic acid (R01274, EC 3.1.2.22). Catalysed by palmitoyl-protein thioesterase: NCS54_01013500.
  Malonyl-CoA + Very-long-chain acyl-CoA => Very-long-chain 3-oxoacyl-CoA. Very-long-chain acyl-CoA + Malonyl-CoA <=> Very-long-chain 3-oxoacyl-CoA + CO2 + CoA (R10825, EC 2.3.1.199). Catalysed by fatty acid elongase 3: NCS54_01144800.
  Very-long-chain 3-oxoacyl-CoA => Very-long-chain (3R)-3-hydroxyacyl-CoA. Very-long-chain (3R)-3-hydroxyacyl-CoA + NADP+ <=> Very-long-chain 3-oxoacyl-CoA + NADPH + H+ (R10826, EC 1.1.1.330). Catalysed by 17beta-estradiol 17-dehydrogenase / very-long-chain 3-oxoacyl-CoA reductase: NCS54_01022500.
  Very-long-chain (3R)-3-hydroxyacyl-CoA => Very-long-chain trans-2,3-dehydroacyl-CoA. Very-long-chain (3R)-3-hydroxyacyl-CoA <=> Very-long-chain trans-2,3-dehydroacyl-CoA + H2O (R10827, EC 4.2.1.134). Catalysed by very-long-chain (3R)-3-hydroxyacyl-CoA dehydratase: NCS54_00581900, NCS54_00922100.
  Very-long-chain trans-2,3-dehydroacyl-CoA => Long-chain acyl-CoA. Very-long-chain acyl-CoA + NADP+ <=> Very-long-chain trans-2,3-dehydroacyl-CoA + NADPH + H+ (R10828, EC 1.3.1.93). Catalysed by very-long-chain enoyl-CoA reductase: NCS54_00129600.

## Modules complete in this genome
  Fatty acid elongation in endoplasmic reticulum (M00415)
